# Streptomycin biosynthesis - Limnobaculum zhutongyuii
KEGG pathway prag00521
Organism: Limnobaculum zhutongyuii (Prokaryotes > Bacteria > Enterobacteria > Limnobaculum)
Derived from the reference map by orthology, which does not show that the pathway is active here.
Class: Metabolism > Biosynthesis of other secondary metabolites

Streptomycin is an aminocyclitol-aminoglycoside antibiotic produced by Streptomyces griseus. Streptomycin consists of aminocyclitol (streptidine), 6-deoxyhexose (streptose), and N-methyl-L-glucosamine moieties, which are formed by independent biosynthetic pathways. All of the moieties are derived from D-glucose. The streptidine moiety is synthesized via myo-inositol, which is then oxidized at C-1 and transaminated to give scyllo-inosamine. After phosphorylation, the compound is transamidinated by arginine. The same procedure is repeated at the C-3 position. The streptose moiety is made from D-glucose via a dTDP-glucose pathway. The exact biosynthetic route for the N-methyl-L-glucosamine moiety is unknown, though the biosynthetic gene cluster have been proposed.

## dTDP-L-Rha biosynthesis, Glc-1P => dTDP-L-Rha (module M00793, complete in this genome)
(1) D-Glucose 1-phosphate => dTDP-glucose. dTTP + D-Glucose 1-phosphate <=> Diphosphate + dTDP-glucose (R02328, EC 2.7.7.24). Catalysed by glucose-1-phosphate thymidylyltransferase: rfbA (EKN56_00945).
(2) dTDP-glucose => dTDP-4-oxo-6-deoxy-D-glucose. dTDP-glucose <=> dTDP-4-oxo-6-deoxy-D-glucose + H2O (R06513, EC 4.2.1.46). Catalysed by dTDP-glucose 4,6-dehydratase: rffG (EKN56_00940).
(3) dTDP-4-oxo-6-deoxy-D-glucose <=> dTDP-4-dehydro-beta-L-rhamnose (R06514, EC 5.1.3.13). Catalysed by dTDP-4-dehydrorhamnose 3,5-epimerase: rfbC (EKN56_16960).
(4) dTDP-4-dehydro-beta-L-rhamnose => dTDP-L-rhamnose. dTDP-L-rhamnose + NADP+ <=> dTDP-4-dehydro-beta-L-rhamnose + NADPH + H+ (R02777, EC 1.1.1.133). Catalysed by dTDP-4-dehydrorhamnose reductase: EKN56_16980.

## Further reactions
D-Glucose 1-phosphate <=> D-Glucose 6-phosphate (R08639, EC 5.4.2.2). Catalysed by phosphoglucomutase: EKN56_10755.
1D-myo-Inositol 3-phosphate => myo-Inositol. 1D-myo-Inositol 3-phosphate + H2O <=> myo-Inositol + Orthophosphate (R01187, EC 3.1.3.25). Catalysed by myo-inositol-1(or 4)-monophosphatase: suhB (EKN56_17690).

## Modules complete in this genome
dTDP-L-Rha biosynthesis, Glc-1P => dTDP-L-Rha (M00793)
